Heparin biosynthesis in Mustela putorius furo

Class: Glycan metabolism. Proteins placed by automatic annotation (unreviewed entries).

Member: heparosan-N-sulfate-glucuronate 5-epimerase (EC 5.1.3.17). Genes: M1ET42, GLCE (M3XMA6)
  [heparosan-N-sulfate](n) = [heparan-N-sulfate](n) [RHEA:20197]
Member: [heparan sulfate]-glucosamine N-sulfotransferase (EC 2.8.2.8). Genes: G9KCW6, NDST1 (M3YQQ9)
  alpha-D-glucosaminyl-[heparan sulfate](n) + 3'-phosphoadenylyl sulfate = N-sulfo-alpha-D-glucosaminyl-[heparan sulfate](n) + adenosine 3',5'-bisphosphate + 2 H(+) [RHEA:21980]
Other members. Genes: NDST3 (M3Z165)
